Organism: Micromonospora narathiwatensis. Proteins placed by automatic annotation (unreviewed entries).

Sub-pathway: L-glutamate from L-proline
Step 1 of 2: proline dehydrogenase (EC 1.5.5.2). Genes: GA0070621_4264 (A0A1A9A729)
  L-proline + a quinone = (S)-1-pyrroline-5-carboxylate + a quinol + H(+) [RHEA:23784]
Step 2 of 2: L-glutamate gamma-semialdehyde dehydrogenase (EC 1.2.1.88). Genes: GA0070621_5702 (A0A1A9AFB4)
  L-glutamate 5-semialdehyde + NAD(+) + H2O = L-glutamate + NADH + 2 H(+) [RHEA:30235]

Pathway: L-proline degradation into L-glutamate (amino-acid degradation) in Micromonospora narathiwatensis.
